Pyrimidine biosynthesis in Candidatus Moranbacteria bacterium

Genome GCA_016699385.1 (Other_Bacteria); 5 of 10 orthologous groups present.

- PyrE, Orotate phosphoribosyltransferase (COG0461; EC 2.4.2.10): IPJ67_00215 (QQR77568.1, 219 aa)
- Adk, Adenylate kinase (COG0563; EC 2.7.4.3): IPJ67_01245 (QQR77757.1, 221 aa)
- PyrH, Uridylate kinase (COG0528; EC 2.7.4.22): IPJ67_02030 (QQR77900.1, 234 aa)
- Ndk, Nucleoside diphosphate kinase (COG0105; EC 2.7.4.6): IPJ67_00495 (QQR77620.1, 202 aa)
- PyrG, CTP synthase (UTP-ammonia lyase) (COG0504; EC 6.3.4.2): IPJ67_01945 (QQR77883.1, 551 aa)
Not found in this genome: PyrB (COG0540), PyrC (COG0418), AllB (COG0044), PyrD (COG0167), PyrF (COG0284)
